Apoptosis - Gavia stellata (red-throated loon)
KEGG pathway gste04210
Organism: Gavia stellata (red-throated loon) (Eukaryotes > Animals > Birds > other Neoaves)
Genes are placed on KEGG's reference pathway by orthology. The organism may not use every step.
Only part of this genome's gene assignments is listed here.
Class: Cellular Processes > Cell growth and death

Apoptosis is a genetically programmed process for the elimination of damaged or redundant cells by activation of caspases (aspartate-specific cysteine proteases). The onset of apoptosis is controlled by numerous interrelating processes. The 'extrinsic' pathway involves stimulation of members of the tumor necrosis factor (TNF) receptor subfamily, such as TNFRI, CD95/Fas or TRAILR (death receptors), located at the cell surface, by their specific ligands, such as TNF-alpha, FasL or TRAIL, respectively. The 'intrinsic' pathway is activated mainly by non-receptor stimuli, such as DNA damage, ER stress, metabolic stress, UV radiation or growth-factor deprivation. The central event in the 'intrinsic' pathway is the mitochondrial outer membrane permeabilization (MOMP), which leads to the release of cytochrome c. These two pathways converge at the level of effector caspases, such as caspase-3 and caspase-7. The third major pathway is initiated by the constituents of cytotoxic granules (e.g. Perforin and Granzyme B) that are released by CTLs (cytotoxic T-cells) and NK (natural killer) cells. Granzyme B, similarly to the caspases, cleaves its substrates after aspartic acid residues, suggesting that this protease has the ability to activate members of the caspase family directly. It is the balance between the pro-apoptotic and anti-apoptotic signals that eventually determines whether cells will undergo apoptosis, survive or proliferate. TNF family of ligands activates anti-apoptotic or cell-survival signals as well as apoptotic signals. NGF and Interleukin-3 promotes the survival, proliferation and differentiation of neurons or hematopoietic cells, respectively. Withdrawal of these growth factors leads to cell death, as described above.

[Interactions and regulation (reference wiring, genes placed by orthology)]
* TNFSF10 activates TNFRSF10B.
* TNFRSF10B activates FADD.
* FADD activates CASP8/104262083 [CASP8] and CASP10.
* CASP10 activates BID.
* CASP8/104262083 [CASP8] activates CASP6, CASP3, CASP7/104255510 [CASP7] and BID.
* CASP6 inhibits LMNB2/LMNB1/104251759 [LMNB] and ACTG1/ACTB.
* CASP7/104255510 [CASP7] inhibits PARP1/PARP3 and ACTG1/ACTB.
* CASP3 inhibits SPTAN1, PARP1/PARP3, DFFA and ACTG1/ACTB.
* FASLG activates FAS.
* FAS activates FADD.
* CFLAR inhibits CASP8/104262083 [CASP8] and CASP10.
* The complex of TRAF2 + ERN1 activates MAP3K5.
* MAP3K5 activates MAPK9/MAPK8/MAPK10 by phosphorylation.
* MAPK9/MAPK8/MAPK10 inhibits BCL2L1 by phosphorylation.
* MAPK9/MAPK8/MAPK10 activates BID.
* MAPK9/MAPK8/MAPK10 activates JUN by phosphorylation.
* BCL2L1 inhibits BAK1.
* JUN induces expression of FAS and FASLG.
* Calcium cation activates CAPN11/CAPN2.
* 104256345 [TNFRSF1A] activates the complex of FADD + TRADD and the complex of TRAF2 + RIPK1 + TRADD.
* The complex of FADD + TRADD activates CASP8/104262083 [CASP8] and CASP10.
* TRAF2 activates MAP3K14.
* MAP3K14 activates CHUK/IKBKB by phosphorylation.
* CHUK/IKBKB phosphorylates NFKBIA.
* NFKBIA dissociates from NFKB1.
* NFKB1 induces expression of PTPN13, CFLAR, BIRC2/XIAP/BIRC5, GADD45G, TRAF1/TRAF2, BCL2L1 and BCL2A1.
* EIF2S1 activates ATF4.
* The complex of CASP2 + PIDD1 activates BID.
* CTSB group (CTSB, CTSC, CTSD, CTSH, CTSL, CTSS, CTSZ, 104256108 [CTSS]) inhibits BCL2L1 and BIRC2/XIAP/BIRC5.
* CTSB group activates BID.
* BIRC2/XIAP/BIRC5 inhibits CASP9, CASP3 and CASP7/104255510 [CASP7].
* CASP9 inhibits PARP1/PARP3.
* CASP9 activates CASP6, CASP3 and CASP7/104255510 [CASP7].
* DIABLO inhibits BIRC2/XIAP/BIRC5.
* HTRA2 inhibits BIRC2/XIAP/BIRC5.
* 104263537 [CYC] activates CASP9.
* 104263537 [CYC] binds APAF1.
* APAF1 activates CASP9.
* HRAS/KRAS/NRAS activates RAF1.
* RAF1 activates MAP2K1/MAP2K2 by phosphorylation.
* MAP2K1/MAP2K2 activates MAPK1 by phosphorylation.
* PIK3CD group (PIK3CD, PIK3CB, PIK3CA, PIK3R1, PIK3R3, PIK3R2) activates Phosphatidylinositol-3,4,5-trisphosphate.
* Phosphatidylinositol-3,4,5-trisphosphate activates PDPK1.
* PDPK1 activates AKT3/AKT1/AKT2 by phosphorylation.
* AKT3/AKT1/AKT2 activates CHUK/IKBKB by phosphorylation.

[Genes]
* PIK3CD (104258937): LOW QUALITY PROTEIN: phosphatidylinositol 4,5-bisphosphate 3-kinase catalytic subunit delta isoform [K00922; EC 2.7.1.153]
* PIK3CB (104260572): phosphatidylinositol 4,5-bisphosphate 3-kinase catalytic subunit beta isoform isoform X1 [K00922; EC 2.7.1.153]
* PIK3CA (104261063): LOW QUALITY PROTEIN: phosphatidylinositol 4,5-bisphosphate 3-kinase catalytic subunit alpha isoform [K00922; EC 2.7.1.153]
* CTSC (104256444): dipeptidyl peptidase 1 [K01275; EC 3.4.14.1]
* CTSB (104255092): cathepsin B [K01363; EC 3.4.22.1]
* CTSL (104251926): cathepsin L [K01365; EC 3.4.22.15]
* CTSH (104255707): cathepsin H [K01366; EC 3.4.22.16]
* CAPN11 (104256163): calpain-1 [K01367; EC 3.4.22.52]
* 104256108: cathepsin S [K01368; EC 3.4.22.27]
* CTSS (104264334): cathepsin S [K01368; EC 3.4.22.27]
* CTSD (104262682): cathepsin D [K01379; EC 3.4.23.5]
* APAF1 (104255295): apoptotic protease-activating factor [K02084]
* BCL2A1 (104262372): hematopoietic Bcl-2-related protein A1 [K02162]
* CASP2 (104254525): caspase 2 [K02186; EC 3.4.22.55]
* CASP3 (104257206): caspase 3 [K02187; EC 3.4.22.56]
* DFFA (104250363): DNA fragmentation factor, 45 kD, alpha subunit [K02310]
* DFFB (104250397): DNA fragmentation factor, 40 kD, beta subunit [K02311; EC 3.-.-.-]
* FADD (104251734): FAS-associated death domain protein [K02373]
* PTPN13 (104260434): tyrosine-protein phosphatase non-receptor type 13 [K02374]
* NFKB1 (104261864): nuclear factor NF-kappa-B p105 subunit [K02580]
* NGF (104258330): beta-nerve growth factor [K02582]
* PIK3R1 (104257515): phosphatidylinositol 3-kinase regulatory subunit alpha isoform X1 [K02649]
* PIK3R3 (104259647): LOW QUALITY PROTEIN: phosphatidylinositol 3-kinase regulatory subunit gamma [K02649]
* PIK3R2 (104262659): phosphatidylinositol 3-kinase regulatory subunit beta-like [K02649]
* HRAS (104254756): GTPase HRas [K02833]
* RIPK1 (104260433): receptor-interacting serine/threonine-protein kinase 1 [K02861; EC 2.7.11.1]
* 104256345: tumor necrosis factor receptor superfamily member 1A-like [K03158]
* TRADD (104251945): tumor necrosis factor receptor type 1-associated DEATH domain protein [K03171]
* TRAF1 (104263428): TNF receptor-associated factor 1 [K03172]
* TRAF2 (104261965): TNF receptor-associated factor 2 [K03173; EC 2.3.2.27]
* EIF2S1 (104260862): translation initiation factor 2 subunit 1 [K03237]
* CAPN2 (104255472): calpain-2 [K03853; EC 3.4.22.53]
* RAF1 (104251683): RAF proto-oncogene serine/threonine-protein kinase-like [K04366; EC 2.7.11.1]
* MAP2K1 (104257768): dual specificity mitogen-activated protein kinase kinase 1 [K04368; EC 2.7.12.2]
* MAP2K2 (104257187): dual specificity mitogen-activated protein kinase kinase 2 [K04369; EC 2.7.12.2]
* MAPK1 (104265038): mitogen-activated protein kinase 1 [K04371; EC 2.7.11.24]
* ATF4 (104252585): cyclic AMP-dependent transcription factor ATF-4 [K04374]
* FASLG (104262491): tumor necrosis factor ligand superfamily member 6 [K04389]
* FAS (104254442): tumor necrosis factor receptor superfamily member 6-like [K04390]
* CASP6 (104261754): caspase 6 [K04396; EC 3.4.22.59]
* CASP7 (104253384): caspase 7 [K04397; EC 3.4.22.60]
* 104255510: caspase 7 [K04397; EC 3.4.22.60]
* CASP8 (104255507): caspase-8 [K04398; EC 3.4.22.61]
* 104262083: caspase-8-like [K04398; EC 3.4.22.61]
* CASP9 (104263996): caspase 9 [K04399; EC 3.4.22.62]
* CASP10 (104255506): caspase 10 [K04400; EC 3.4.22.63]
* GADD45G (104252978): growth arrest and DNA damage-inducible protein GADD45 gamma [K04402]
* MAP3K5 (104254793): mitogen-activated protein kinase kinase kinase 5 [K04426; EC 2.7.11.25]
* MAPK9 (104255912): mitogen-activated protein kinase 9 isoform X1 [K04440; EC 2.7.11.24]
* MAPK8 (104261666): mitogen-activated protein kinase 8 isoform X1 [K04440; EC 2.7.11.24]
* MAPK10 (104262317): mitogen-activated protein kinase 10 [K04440; EC 2.7.11.24]
* JUN (104253202): transcription factor AP-1 [K04448]
* AKT3 (104251128): RAC-gamma serine/threonine-protein kinase [K04456; EC 2.7.11.1]
* AKT1 (104253346): RAC-alpha serine/threonine-protein kinase [K04456; EC 2.7.11.1]
* AKT2 (104263412): RAC-beta serine/threonine-protein kinase [K04456; EC 2.7.11.1]
* MAP3K14 (104263875): LOW QUALITY PROTEIN: mitogen-activated protein kinase kinase kinase 14 [K04466; EC 2.7.11.25]
* CHUK (104260485): inhibitor of nuclear factor kappa-B kinase subunit alpha [K04467; EC 2.7.11.10]
* BCL2L1 (104258043): bcl-2-like protein 1 [K04570]
* TNFSF10 (104261974): LOW QUALITY PROTEIN: tumor necrosis factor ligand superfamily member 10 [K04721]
* TNFRSF10B (104258706): LOW QUALITY PROTEIN: tumor necrosis factor receptor superfamily member 10B [K04722]
* CFLAR (104255016): CASP8 and FADD-like apoptosis regulator [K04724]
* XIAP (104257348): E3 ubiquitin-protein ligase XIAP [K04725; EC 2.3.2.27]
* BID (104252581): BH3 interacting domain death agonist [K04726]
* AIFM1 (104251107): apoptosis-inducing factor 1 [K04727; EC 1.-.-.-]
* NFKBIA (104258165): NF-kappa-B inhibitor alpha [K04734]
* ITPR1 (104253546): inositol 1,4,5-trisphosphate receptor type 1 [K04958]
* ITPR2 (104257964): inositol 1,4,5-trisphosphate receptor type 2 [K04959]
* ITPR3 (104263844): inositol 1,4,5-trisphosphate receptor type 3 [K04960]
* ACTG1 (104256358): actin, cytoplasmic 2-like [K05692]
* ACTB (104259915): actin, cytoplasmic 2 isoform X1 [K05692]
* SPTAN1 (104257212): spectrin alpha chain, non-erythrocytic 1 [K06114]
* PDPK1 (104254735): 3-phosphoinositide-dependent protein kinase 1 [K06276; EC 2.7.11.1]
* IKBKB (104250915): inhibitor of nuclear factor kappa-B kinase subunit beta [K07209; EC 2.7.11.10]
* 104252323: tubulin alpha-3 chain [K07374]
* 104252655: tubulin alpha-8 chain [K07374]
* 104256489: LOW QUALITY PROTEIN: tubulin alpha-3 chain-like [K07374]
* 104256490: tubulin alpha-1D chain-like [K07374]
* LMNB2 (104251489): lamin-B2 [K07611]
* 104251759: lamin-L(III)-like [K07611]
* LMNB1 (104255684): lamin-B1 [K07611]
* KRAS (104250297): GTPase HRas [K07827]
* NRAS (104260191): GTPase NRas [K07828]
* CTSZ (104256963): cathepsin X [K08568; EC 3.4.18.1]
* HTRA2 (104253882): HtrA serine peptidase 2 [K08669; EC 3.4.21.108]
* BIRC5 (104252066): baculoviral IAP repeat-containing protein 5 [K08731]
* 104263537: cytochrome c [K08738]
* ERN1 (104250750): serine/threonine-protein kinase/endoribonuclease IRE1 [K08852; EC 2.7.11.1, 3.1.26.-]
* PIDD1 (104258022): leucine-rich repeats and death domain-containing protein [K10130]
* DIABLO (104253736): diablo [K10522]
* PARP3 (104253634): LOW QUALITY PROTEIN: poly [ADP-ribose] polymerase 3 [K10798; EC 2.4.2.-]
* BAK1 (104262102): Bcl-2 homologous antagonist/killer [K14021]
* BIRC2 (104260222): baculoviral IAP repeat-containing protein 2/3 [K16060]
* PARP1 (104260077): poly [ADP-ribose] polymerase 1 [K24070; EC 2.4.2.30]
